Hydrolases: glycosylases (EC 3.2) in the metabolic network seed_Seed192222_1 of Campylobacter jejuni subsp. jejuni serotype O:2 (strain ATCC 700819 / NCTC 11168)

- Guanosine ribohydrolase (rxn01226): guanosine + H2O <=> D-ribose + guanine [cytoplasm]. Genes: peg.309. EC 3.2.2.1, 3.2.2.8
- Inosine ribohydrolase (rxn01299): inosine + H2O <=> D-ribose + hypoxanthine [cytoplasm]. Genes: peg.309. EC 3.2.2.1, 3.2.2.2, 3.2.2.8
- Xanthosine ribohydrolase (rxn01545): xanthosine + H2O <=> D-ribose + xanthine [cytoplasm]. Genes: peg.309. EC 3.2.2.1, 3.2.2.8
- Adenosine ribohydrolase (rxn00927): adenosine + H2O <=> D-ribose + adenine [cytoplasm]. Genes: peg.309. EC 3.2.2.1, 3.2.2.7, 3.2.2.8
